Organism: Schrenkiella parvula
Source: MapMan bin assignment (PLAZA 5.0)

Co-repressor (7):
Sp6g34310, Sp1g14040, Sp3g15070, Sp7g14550, Sp5g35310, Sp3g14210, Sp2g21040

Co-repressor (1):
Sp5g04610

Co-repressor (6):
Sp2g18010, Sp5g24320, Sp7g26880, Sp3g01210, Sp1g12180, Sp3g06190

Repressor (5):
Sp1g24940, Sp3g33380, Sp4g16360, Sp7g25250, Sp7g26840

Repressor (2):
Sp6g37233, Sp1g08800

LEUNIG-SEUSS repressor complex (7):
Sp7g23530, Sp2g25260, SpUn0199_0030, Sp7g30330, Sp1g33070, Sp4g15040, Sp7g23540

PPD-KIX repressor complex (3):
Sp3g21780, Sp7g12820, Sp7g30060

MapMan bin: RNA biosynthesis > transcriptional regulation > transcriptional repression
Identifier: 15.5.51
Parent bin: RNA biosynthesis > transcriptional regulation
Child terms with annotated genes: RNA biosynthesis > transcriptional regulation > transcriptional repression > transcriptional co-repressor (TPL/TPR) (7); RNA biosynthesis > transcriptional regulation > transcriptional repression > transcriptional co-repressor (ECAP) (1); RNA biosynthesis > transcriptional regulation > transcriptional repression > transcriptional co-repressor (AFP/NINJA) (6); RNA biosynthesis > transcriptional regulation > transcriptional repression > transcriptional repressor (TIE/SPL) (5); RNA biosynthesis > transcriptional regulation > transcriptional repression > transcriptional repressor (NF-X1) (2); RNA biosynthesis > transcriptional regulation > transcriptional repression > LEUNIG-SEUSS repressor complex (7); RNA biosynthesis > transcriptional regulation > transcriptional repression > PPD-KIX repressor complex (3)
